# Aminoacyl-tRNA biosynthesis - Planctobacterium marinum
KEGG pathway pmaw00970
Organism: Planctobacterium marinum (Prokaryotes > Bacteria > other Gammaproteobacteria > Planctobacterium)
Genes are placed on KEGG's reference pathway by orthology. The organism may not use every step.
Only part of this genome's gene assignments is listed here.
Class: Genetic Information Processing > Translation

Reactions:
  L-Tyrosine => L-Tyrosyl-tRNA(Tyr). ATP + L-Tyrosine + tRNA(Tyr) <=> AMP + Diphosphate + L-Tyrosyl-tRNA(Tyr) (R02918, EC 6.1.1.1). Catalysed by tyrosyl-tRNA synthetase: tyrS (MACH26_08830).
  L-Alanine => L-Alanyl-tRNA. ATP + L-Alanine + tRNA(Ala) <=> AMP + Diphosphate + L-Alanyl-tRNA (R03038, EC 6.1.1.7). Catalysed by alanyl-tRNA synthetase: alaS (MACH26_28620).
  L-Arginine => L-Arginyl-tRNA(Arg). ATP + L-Arginine + tRNA(Arg) <=> AMP + Diphosphate + L-Arginyl-tRNA(Arg) (R03646, EC 6.1.1.19). Catalysed by arginyl-tRNA synthetase: argS (MACH26_27510).
  L-Asparagine => L-Asparaginyl-tRNA(Asn). ATP + L-Asparagine + tRNA(Asn) <=> AMP + Diphosphate + L-Asparaginyl-tRNA(Asn) (R03648, EC 6.1.1.22). Catalysed by asparaginyl-tRNA synthetase: asnS (MACH26_15070).
  L-Cysteine => L-Cysteinyl-tRNA(Cys). ATP + L-Cysteine + tRNA(Cys) <=> AMP + Diphosphate + L-Cysteinyl-tRNA(Cys) (R03650, EC 6.1.1.16). Catalysed by cysteinyl-tRNA synthetase: cysS (MACH26_17160).
  L-Glutamine => Glutaminyl-tRNA. ATP + L-Glutamine + tRNA(Gln) <=> AMP + Diphosphate + Glutaminyl-tRNA (R03652, EC 6.1.1.18). Catalysed by glutaminyl-tRNA synthetase: glnS (MACH26_22250).
  Glycine => Glycyl-tRNA(Gly). ATP + Glycine + tRNA(Gly) <=> AMP + Diphosphate + Glycyl-tRNA(Gly) (R03654, EC 6.1.1.14). Catalysed by glycyl-tRNA synthetase alpha chain: glyQ (MACH26_00070); glycyl-tRNA synthetase beta chain: glyS (MACH26_00060).
  L-Histidine => L-Histidyl-tRNA(His). ATP + L-Histidine + tRNA(His) <=> AMP + Diphosphate + L-Histidyl-tRNA(His) (R03655, EC 6.1.1.21). Catalysed by histidyl-tRNA synthetase: hisS (MACH26_33600).
  L-Isoleucine => L-Isoleucyl-tRNA(Ile). ATP + L-Isoleucine + tRNA(Ile) <=> AMP + Diphosphate + L-Isoleucyl-tRNA(Ile) (R03656, EC 6.1.1.5). Catalysed by isoleucyl-tRNA synthetase: ileS (MACH26_12140).
  L-Leucine => L-Leucyl-tRNA. ATP + L-Leucine + tRNA(Leu) <=> AMP + Diphosphate + L-Leucyl-tRNA (R03657, EC 6.1.1.4). Catalysed by leucyl-tRNA synthetase: leuS (MACH26_27870).
  L-Lysine => L-Lysyl-tRNA. ATP + L-Lysine + tRNA(Lys) <=> AMP + Diphosphate + L-Lysyl-tRNA (R03658, EC 6.1.1.6). Catalysed by lysyl-tRNA synthetase, class II: lysS (MACH26_23590).
  L-Methionine => L-Methionyl-tRNA. ATP + L-Methionine + tRNA(Met) <=> AMP + Diphosphate + L-Methionyl-tRNA (R03659, EC 6.1.1.10). Catalysed by methionyl-tRNA synthetase: metG (MACH26_13670).
  L-Methionyl-tRNA + 10-Formyltetrahydrofolate <=> Tetrahydrofolate + N-Formylmethionyl-tRNA (R03940, EC 2.1.2.9). Catalysed by methionyl-tRNA formyltransferase: fmt (MACH26_00180), MACH26_34160.
  L-Phenylalanine => L-Phenylalanyl-tRNA(Phe). ATP + L-Phenylalanine + tRNA(Phe) <=> AMP + Diphosphate + L-Phenylalanyl-tRNA(Phe) (R03660, EC 6.1.1.20). Catalysed by phenylalanyl-tRNA synthetase alpha chain: pheS (MACH26_18530); phenylalanyl-tRNA synthetase beta chain: pheT (MACH26_18540).
  L-Proline => L-Prolyl-tRNA(Pro). ATP + L-Proline + tRNA(Pro) <=> AMP + Diphosphate + L-Prolyl-tRNA(Pro) (R03661, EC 6.1.1.15). Catalysed by prolyl-tRNA synthetase: proS (MACH26_30870).
  L-Serine => L-Seryl-tRNA(Ser). ATP + L-Serine + tRNA(Ser) <=> AMP + Diphosphate + L-Seryl-tRNA(Ser) (R03662, EC 6.1.1.11). Catalysed by seryl-tRNA synthetase: serS (MACH26_21520).
  L-Threonine => L-Threonyl-tRNA(Thr). ATP + L-Threonine + tRNA(Thr) <=> AMP + Diphosphate + L-Threonyl-tRNA(Thr) (R03663, EC 6.1.1.3). Catalysed by threonyl-tRNA synthetase: thrS (MACH26_18350).
  L-Tryptophan => L-Tryptophanyl-tRNA(Trp). ATP + L-Tryptophan + tRNA(Trp) <=> AMP + Diphosphate + L-Tryptophanyl-tRNA(Trp) (R03664, EC 6.1.1.2). Catalysed by tryptophanyl-tRNA synthetase: trpS-2 (MACH26_37290).
  L-Valine => L-Valyl-tRNA(Val). ATP + L-Valine + tRNA(Val) <=> AMP + Diphosphate + L-Valyl-tRNA(Val) (R03665, EC 6.1.1.9). Catalysed by valyl-tRNA synthetase: valS (MACH26_04050).
  L-Aspartate => L-Aspartyl-tRNA(Asp). tRNA(Asp) + L-Aspartate + ATP <=> L-Aspartyl-tRNA(Asp) + Diphosphate + AMP (R05577, EC 6.1.1.12). Catalysed by aspartyl-tRNA synthetase: aspS (MACH26_28330).
  L-Glutamate => L-Glutamyl-tRNA(Glu). tRNA(Glu) + L-Glutamate + ATP <=> L-Glutamyl-tRNA(Glu) + Diphosphate + AMP (R05578, EC 6.1.1.17). Catalysed by glutamyl-tRNA synthetase: gltX (MACH26_16460).
  L-Serine => L-Seryl-tRNA(Sec). ATP + L-Serine + tRNA(Sec) <=> AMP + Diphosphate + L-Seryl-tRNA(Sec) (R08218, EC 6.1.1.11). Catalysed by seryl-tRNA synthetase: serS.

Other genes on the map:
  MACH26_t00430: tRNA-Asn [K14220]
